CTP biosynthesis via de novo pathway in Trujillonella endophytica

Class: Pyrimidine metabolism. Proteins placed by automatic annotation (unreviewed entries).

Sub-pathway: UDP from UMP (UMPK route)
Step 1 of 1: UMP kinase (EC 2.7.4.22). Genes: pyrH (SAMN05660991_02183, A0A1H8TFD3)
  UMP + ATP = UDP + ADP [RHEA:24400]

Sub-pathway: CTP from UDP
Step 2 of 2: CTP synthase (glutamine hydrolyzing) (EC 6.3.4.2). Genes: pyrG (SAMN05660991_02127, A0A1H8T8T2)
  UTP + L-glutamine + ATP + H2O = CTP + L-glutamate + ADP + phosphate + 2 H(+) [RHEA:26426]
  L-glutamine + H2O = L-glutamate + NH4(+) [RHEA:15889]
  UTP + NH4(+) + ATP = CTP + ADP + phosphate + 2 H(+) [RHEA:16597]
